Lyl1
Organism: Rattus norvegicus (translated from human by orthology)
Identifier: Q66HH3
Protein name: Protein lyl-1

Regulation collected from pathway and interaction resources:
1. Mapk3 (Mitogen-activated protein kinase 3) acts on Lyl1 [PhosphoSite, iPTMnet; PMID 20844761]
2. Signalling regulators without a cited paper, each acts on Lyl1: Mapk1 [PhosphoSite, iPTMnet]
3. A0A0G2K2R3 induces transcription of Lyl1 [TRRUST, DoRothEA confidence D; PMID 19608273]
4. A6HDD5 induces transcription of Lyl1 [HOCOMOCO, SIGNOR, TRRUST, DoRothEA confidence C; PMID 19608273]
5. A6K0P9 induces transcription of Lyl1 [TRRUST, DoRothEA confidence D; PMID 19608273]
6. Creb1 (Cyclic AMP-responsive element-binding protein 1) induces transcription of Lyl1 [TRRUST, DoRothEA confidence D; PMID 23000483]
7. Gata2 (Endothelial transcription factor GATA-2) induces transcription of Lyl1 [ARACNe-GTEx, DoRothEA-A, ENCODE-proximal, ORegAnno, PAZAR, DoRothEA confidence A; PMID 22951020]
8. Lmo2 induces transcription of Lyl1 [TRRUST; PMID 19608273]
9. Phosphorylation at Ser36 by Mapk3 [PhosphoSite]; Mapk1 [PhosphoSite]
10. Binding partners, no direction known: Nfkb1 [HPRD, Lit-BM-17; PMID 10023675]